Organism: Cardamine hirsuta
Source: MapMan bin assignment (PLAZA 5.0)

Genes assigned to this bin (3):
- CARHR123910
- CARHR228220
- CARHR239910

MapMan bin: Chromatin organisation > post-translational histone modification > PRC1 bifunctional histone ubiquitination and methylation reader complex > associated factors > regulatory protein (VAL)
Identifier: 12.3.6.2.3
Parent bin: Chromatin organisation > post-translational histone modification > PRC1 bifunctional histone ubiquitination and methylation reader complex > associated factors
